A KEGG organism pathway
Organism: Pyrobaculum sp. WP30 (Prokaryotes > Archaea > Thermoproteota > Pyrobaculum)
The steps and any description are KEGG's general ones. This genome's genes are matched to them by orthology.

Reactions:
* L-Tyrosine <=> 3-(4-Hydroxyphenyl)pyruvate. L-Tyrosine + 2-Oxoglutarate <=> 3-(4-Hydroxyphenyl)pyruvate + L-Glutamate (R00734, EC 2.6.1.1, 2.6.1.9). Catalysed by aspartate aminotransferase: PYWP30_00887, PYWP30_01495; histidinol-phosphate aminotransferase: PYWP30_00134, PYWP30_00168.

The pathway described above: Tyrosine metabolism - Pyrobaculum sp. WP30
KEGG pathway pyw00350
Class: Metabolism > Amino acid metabolism
